Organism: Draconibacterium sediminis. Proteins placed by automatic annotation (unreviewed entries).

Sub-pathway: N-formimidoyl-L-glutamate from L-histidine
Step 1 of 3: histidine ammonia-lyase (EC 4.3.1.3). Genes: LH29_22220 (A0A0D8J645)
  L-histidine = trans-urocanate + NH4(+) [RHEA:21232]
Step 2 of 3: urocanate hydratase (EC 4.2.1.49). Genes: LH29_04285 (A0A0D8JCG5)
  4-imidazolone-5-propanoate = trans-urocanate + H2O [RHEA:13101]
Step 3 of 3: imidazolonepropionase (EC 3.5.2.7). Genes: hutI (LH29_09650, A0A0D8JIB0)
  4-imidazolone-5-propanoate + H2O = N-formimidoyl-L-glutamate [RHEA:23660]

Not placed at a step:
Other members. Genes: LH29_09655 (A0A0D8JFS1)

Pathway: L-histidine degradation into L-glutamate (amino-acid degradation) in Draconibacterium sediminis.
